One subsystem of Path2Models BMID000000142775, a genome-scale metabolic model of Phaeobacter gallaeciensis (strain ATCC 700781 / DSM 17395 / CIP 105210 / NBRC 16654 / BS107): 23 reactions and 44 genes.
The model assigns no subsystems; reactions are grouped by the KEGG pathway of their KEGG reaction, so a group may be only a fragment of its pathway. Arrows are two-way because the pipeline did not curate directions.

- H2O + crotonoyl-CoA(4-) <-> (S)-3-hydroxybutanoyl-CoA(4-) in the intracellular. (S)-3-Hydroxybutanoyl-CoA hydro-lyase (EC 4.2.1.-, 4.2.1.116, 4.2.1.17, 4.2.1.55), encoded by PGA1_c12020 or PGA1_c36500.
- H(+) + NADH(2-) + acetoacetyl-CoA(4-) <-> (S)-3-hydroxybutanoyl-CoA(4-) + NAD(+) in the intracellular. (S)-3-Hydroxybutanoyl-CoA:NAD+ oxidoreductase (EC 1.1.1.157, 1.1.1.211, 1.1.1.35), encoded by PGA1_c04110 or PGA1_c12020 or PGA1_c22740 or PGA1_c01220.
- (R)-3-hydroxybutanoyl-CoA(4-) <-> (S)-3-hydroxybutanoyl-CoA(4-) in the intracellular. (S)-3-Hydroxybutanoyl-CoA 3-epimerase (EC 5.1.2.3), encoded by PGA1_c12020.
- H(+) + acetoacetyl-CoA(4-) + NADPH <-> (S)-3-hydroxybutanoyl-CoA(4-) + NADP(+) in the intracellular. (S)-3-Hydroxybutanoyl-CoA:NADP+ oxidoreductase (EC 1.1.1.157, 1.1.1.35), encoded by PGA1_c01220 or PGA1_c04110 or PGA1_c12020 or PGA1_c22740.
- 2 H(+) + succinate(2-) + NADPH <-> 4-oxobutanoate + H2O + NADP(+) in the intracellular. Succinate-semialdehyde:NADP+ oxidoreductase (EC 1.2.1.16, 1.2.1.79), encoded by PGA1_262p00540 or PGA1_c23170 or PGA1_c29650.
- H(+) + acetoacetyl-CoA(4-) + NADPH <-> (R)-3-hydroxybutanoyl-CoA(4-) + NADP(+) in the intracellular. (R)-3-Hydroxybutanoyl-CoA:NADP+ oxidoreductase (EC 1.1.1.36), encoded by PGA1_c03390.
- H2O + crotonoyl-CoA(4-) <-> (R)-3-hydroxybutanoyl-CoA(4-) in the intracellular. (3R)-3-Hydroxybutanoyl-CoA hydro-lyase (EC 1.1.1.36, 4.2.1.55), encoded by PGA1_c36500.
- CoA + poly(3-hydroxybutyrate) <-> (R)-3-hydroxybutanoyl-CoA(4-) in the intracellular. R04254 (EC 2.3.1.-), encoded by PGA1_c20930.
- 2 H(+) + NADH(2-) + succinate(2-) <-> 4-oxobutanoate + H2O + NAD(+) in the intracellular. Succinate-semialdehyde:NAD+ oxidoreductase (EC 1.2.1.16, 1.2.1.24), encoded by PGA1_262p00540 or PGA1_c23170 or PGA1_c29650.
- (R)-3-hydroxybutanoate + NAD(+) <-> H(+) + NADH(2-) + acetoacetate in the intracellular. (R)-3-Hydroxybutanoate:NAD+ oxidoreductase (EC 1.1.1.30), encoded by PGA1_c15020.
- acetoacetate + acetyl-CoA(4-) <-> (3S)-3-hydroxy-3-methylglutaryl-CoA(5-) in the intracellular. (S)-3-hydroxy-3-methylglutaryl-CoA acetoacetate-lyase (acetyl-CoA-forming) (EC 4.1.3.4), encoded by PGA1_c10340.
- acetoacetate + succinyl-CoA(5-) <-> acetoacetyl-CoA(4-) + succinate(2-) in the intracellular. succinyl-CoA:acetoacetate CoA-transferase (EC 2.8.3.5), encoded by PGA1_c06200 or PGA1_c06210.
- CoA + acetoacetyl-CoA(4-) <-> 2 acetyl-CoA(4-) in the intracellular. Acetyl-CoA:acetyl-CoA C-acetyltransferase (EC 2.3.1.16, 2.3.1.9), encoded by PGA1_c03400 or PGA1_c04120 or PGA1_c12030 or PGA1_c22730 or PGA1_c33180 or PGA1_c34350.
- CoA + pyruvate <-> acetyl-CoA(4-) + formate in the intracellular. Acetyl-CoA:formate C-acetyltransferase (EC 1.97.1.4, 2.3.1.54), encoded by PGA1_78p00260 or PGA1_c03550 or PGA1_c16590 or PGA1_c17390 or PGA1_c17550 or PGA1_c17560 or PGA1_c17570 or PGA1_c23140 or PGA1_c23150 or PGA1_c23180 or PGA1_c23190.
- H(+) + CO(2) + reduced ferredoxin + acetyl-CoA(4-) <-> CoA + oxidized ferredoxin + pyruvate in the intracellular. pyruvate:ferredoxin 2-oxidoreductase (CoA-acetylating) (EC 1.2.7.-, 1.2.7.1), encoded by PGA1_78p00260 or PGA1_c03550 or PGA1_c16590 or PGA1_c17390 or PGA1_c17550 or PGA1_c17560 or PGA1_c17570 or PGA1_c23140 or PGA1_c23150 or PGA1_c23180 or PGA1_c23190.
- 4-oxobutanoate + L-alanine zwitterion <-> 4-aminobutanoate + pyruvate in the intracellular. 4-aminobutyrate transaminase (pyruvate dependent) (EC 2.6.1.-, 2.6.1.96), encoded by PGA1_c09350.
- 4-oxobutanoate + L-glutamate <-> 4-aminobutanoate + 2-oxoglutarate in the intracellular. 4-aminobutanoate:2-oxoglutarate aminotransferase (EC 2.6.1.19), encoded by PGA1_c09350.
- H(+) + 2 pyruvate <-> CO(2) + 2-acetyllactate in the intracellular. pyruvate:pyruvate acetaldehydetransferase (decarboxylating) (EC 2.2.1.6, 4.1.3.18), encoded by PGA1_262p02320 or PGA1_c12350 or PGA1_c19360 or PGA1_c20210 or PGA1_c20220.
- (R)-malate(2-) + NAD(+) <-> NADH(2-) + CO(2) + pyruvate in the intracellular. (R)-Malate:NAD+ oxidoreductase (decarboxylating) (EC 1.1.1.83), encoded by PGA1_c17990.
- H(+) + NADH(2-) + (R)-acetoin <-> (R,R)-butane-2,3-diol + NAD(+) in the intracellular. (R,R)-Butane-2,3-diol:NAD+ oxidoreductase (EC 1.1.1.4), encoded by PGA1_c23090.
- H(+) + NADH(2-) + butane-2,3-dione <-> (R)-acetoin + NAD(+) in the intracellular. (R)-Acetoin:NAD+ oxidoreductase (EC 1.1.1.303, 1.1.1.4, 1.1.1.5), encoded by PGA1_c23090.
- succinate(2-) + Ubiquinone <-> Ubiquinol + fumarate(2-) in the intracellular. Succinate:ubiquinone oxidoreductase (EC 1.3.5.1), encoded by PGA1_c03740 or PGA1_c03750 or PGA1_c03760 or PGA1_c03780.
- fumarate(2-) <-> maleate(2-) in the intracellular. Maleate cis-trans-isomerase (EC 5.2.1.1), encoded by PGA1_c21150.

Subsystem: Butanoate metabolism